Cellular respiration > tricarboxylic acid cycle > 2-oxoglutarate dehydrogenase complex
Lolium perenne, MapMan bin assignment (PLAZA 5.0)

Identifier: 2.3.4
Parent bin: Cellular respiration > tricarboxylic acid cycle
Child terms with annotated genes: Cellular respiration > tricarboxylic acid cycle > 2-oxoglutarate dehydrogenase complex > component E1 (2); Cellular respiration > tricarboxylic acid cycle > 2-oxoglutarate dehydrogenase complex > component E2 (2); Cellular respiration > tricarboxylic acid cycle > 2-oxoglutarate dehydrogenase complex > dihydrolipoamide dehydrogenase component E3 (2)

Cellular respiration > tricarboxylic acid cycle > 2-oxoglutarate dehydrogenase complex > component E1 (2):
- V3.Lp_chr2_0G14844
- V3.Lp_chr2_0G738

Cellular respiration > tricarboxylic acid cycle > 2-oxoglutarate dehydrogenase complex > component E2 (2):
V3.Lp_chr2_0G1636, V3.Lp_chr4_0G9514

Cellular respiration > tricarboxylic acid cycle > 2-oxoglutarate dehydrogenase complex > dihydrolipoamide dehydrogenase component E3 (2):
- V3.Lp_chr1_0G4382
- V3.Lp_chr3_0G11566
